LPS lipid A biosynthesis in Bradyrhizobium archetypum

Class: Bacterial outer membrane biogenesis. Proteins placed by automatic annotation (unreviewed entries).

Member: UDP-N-acetylglucosamine diphosphorylase (EC 2.7.7.23); glucosamine-1-phosphate N-acetyltransferase (EC 2.3.1.157). Genes: glmU (HCN50_29745, A0A7Y4M4W9)
  N-acetyl-alpha-D-glucosamine 1-phosphate + UTP + H(+) = UDP-N-acetyl-alpha-D-glucosamine + diphosphate [RHEA:13509]
  alpha-D-glucosamine 1-phosphate + acetyl-CoA = N-acetyl-alpha-D-glucosamine 1-phosphate + CoA + H(+) [RHEA:13725]
Member: UDP-3-O-(3-hydroxymyristoyl)glucosamine N-acyltransferase (EC 2.3.1.191). Genes: lpxD (HCN50_25260, A0A7Y4M4H0)
  a UDP-3-O-[(3R)-3-hydroxyacyl]-alpha-D-glucosamine + a (3R)-hydroxyacyl-[ACP] = a UDP-2-N,3-O-bis[(3R)-3-hydroxyacyl]-alpha-D-glucosamine + holo-[ACP] + H(+) [RHEA:53836]
Member: lipid-A-disaccharide synthase (EC 2.4.1.182). Genes: lpxB (HCN50_25290, A0A7Y4H8J0)
  a lipid X + a UDP-2-N,3-O-bis[(3R)-3-hydroxyacyl]-alpha-D-glucosamine = a lipid A disaccharide + UDP + H(+) [RHEA:67828]
